A KEGG organism pathway
Organism: Nocardiopsis alba (Prokaryotes > Bacteria > Actinomycetota > Nocardiopsis)
Derived from the reference map by orthology, which does not show that the pathway is active here.

Reaction sequence 1 (genes listed for only part of it)
Step 1: Palmitoyl-CoA => trans-Hexadec-2-enoyl-CoA. Palmitoyl-CoA + FAD <=> trans-Hexadec-2-enoyl-CoA + FADH2 (R01279, EC 1.3.3.6, 1.3.8.7, 1.3.8.8). Catalysed by acyl-CoA oxidase: B005_0176; acyl-CoA dehydrogenase: B005_5464, B005_2495, B005_0470, B005_0282; long-chain-acyl-CoA dehydrogenase: B005_1320.
Step 2: trans-Hexadec-2-enoyl-CoA <=> (S)-3-Hydroxyhexadecanoyl-CoA. (S)-3-Hydroxyhexadecanoyl-CoA <=> trans-Hexadec-2-enoyl-CoA + H2O (R04738, EC 4.2.1.17). Catalysed by enoyl-CoA hydratase: B005_3119.
Step 3: (S)-3-Hydroxyhexadecanoyl-CoA <=> 3-Oxopalmitoyl-CoA. Reaction R04737. No gene is listed for this step.
Step 4: 3-Oxopalmitoyl-CoA <=> Tetradecanoyl-CoA + Acetyl-CoA. Tetradecanoyl-CoA + Acetyl-CoA <=> CoA + 3-Oxopalmitoyl-CoA (R03991, EC 2.3.1.16). Catalysed by acetyl-CoA acyltransferase: B005_5380.
Step 5: Tetradecanoyl-CoA => trans-Tetradec-2-enoyl-CoA. Tetradecanoyl-CoA + FAD <=> trans-Tetradec-2-enoyl-CoA + FADH2 (R03990, EC 1.3.3.6, 1.3.8.7, 1.3.8.8). Catalysed by acyl-CoA oxidase: B005_0176; acyl-CoA dehydrogenase: B005_5464, B005_2495, B005_0470, B005_0282; long-chain-acyl-CoA dehydrogenase: B005_1320.
Step 6: trans-Tetradec-2-enoyl-CoA <=> (S)-3-Hydroxytetradecanoyl-CoA. (S)-3-Hydroxytetradecanoyl-CoA <=> trans-Tetradec-2-enoyl-CoA + H2O (R04740, EC 4.2.1.17). Catalysed by enoyl-CoA hydratase: B005_3119.
Step 7: (S)-3-Hydroxytetradecanoyl-CoA <=> 3-Oxotetradecanoyl-CoA. Reaction R04739. No gene is listed for this step.
Step 8: 3-Oxotetradecanoyl-CoA <=> Lauroyl-CoA + Acetyl-CoA. Lauroyl-CoA + Acetyl-CoA <=> CoA + 3-Oxotetradecanoyl-CoA (R03858, EC 2.3.1.16). Catalysed by acetyl-CoA acyltransferase: B005_5380.
Step 9: Lauroyl-CoA => 2-trans-Dodecenoyl-CoA. Lauroyl-CoA + FAD <=> 2-trans-Dodecenoyl-CoA + FADH2 (R03857, EC 1.3.3.6, 1.3.8.7, 1.3.8.8). Catalysed by acyl-CoA oxidase: B005_0176; acyl-CoA dehydrogenase: B005_5464, B005_2495, B005_0470, B005_0282; long-chain-acyl-CoA dehydrogenase: B005_1320.
Step 10: 2-trans-Dodecenoyl-CoA <=> (S)-3-Hydroxydodecanoyl-CoA. (S)-3-Hydroxydodecanoyl-CoA <=> 2-trans-Dodecenoyl-CoA + H2O (R04170, EC 4.2.1.17). Catalysed by enoyl-CoA hydratase: B005_3119.
Step 11: (S)-3-Hydroxydodecanoyl-CoA <=> 3-Oxododecanoyl-CoA. Reaction R04741. No gene is listed for this step.
Step 12: 3-Oxododecanoyl-CoA <=> Decanoyl-CoA + Acetyl-CoA. Decanoyl-CoA + Acetyl-CoA <=> CoA + 3-Oxododecanoyl-CoA (R04742, EC 2.3.1.16). Catalysed by acetyl-CoA acyltransferase: B005_5380.
Step 13: Decanoyl-CoA => trans-Dec-2-enoyl-CoA. Decanoyl-CoA + FAD <=> trans-Dec-2-enoyl-CoA + FADH2 (R04754, EC 1.3.3.6, 1.3.8.7, 1.3.8.8). Catalysed by acyl-CoA oxidase: B005_0176; acyl-CoA dehydrogenase: B005_5464, B005_2495, B005_0470, B005_0282; long-chain-acyl-CoA dehydrogenase: B005_1320.
Step 14: trans-Dec-2-enoyl-CoA <=> (S)-Hydroxydecanoyl-CoA. (S)-Hydroxydecanoyl-CoA <=> trans-Dec-2-enoyl-CoA + H2O (R04744, EC 4.2.1.17). Catalysed by enoyl-CoA hydratase: B005_3119.
Step 15: (S)-Hydroxydecanoyl-CoA <=> 3-Oxodecanoyl-CoA. Reaction R04743. No gene is listed for this step.
Step 16: 3-Oxodecanoyl-CoA <=> Octanoyl-CoA + Acetyl-CoA. Octanoyl-CoA + Acetyl-CoA <=> CoA + 3-Oxodecanoyl-CoA (R03778, EC 2.3.1.16). Catalysed by acetyl-CoA acyltransferase: B005_5380.
Step 17: Octanoyl-CoA => trans-Oct-2-enoyl-CoA. Octanoyl-CoA + FAD <=> trans-Oct-2-enoyl-CoA + FADH2 (R03777, EC 1.3.3.6, 1.3.8.7, 1.3.8.8). Catalysed by acyl-CoA oxidase: B005_0176; acyl-CoA dehydrogenase: B005_5464, B005_2495, B005_0470, B005_0282; long-chain-acyl-CoA dehydrogenase: B005_1320.
Step 18: trans-Oct-2-enoyl-CoA <=> (S)-3-Hydroxyoctanoyl-CoA. (S)-3-Hydroxyoctanoyl-CoA <=> trans-Oct-2-enoyl-CoA + H2O (R04746, EC 4.2.1.17). Catalysed by enoyl-CoA hydratase: B005_3119.
Step 19: (S)-3-Hydroxyoctanoyl-CoA <=> 3-Oxooctanoyl-CoA. Reaction R04745. No gene is listed for this step.
Step 20: 3-Oxooctanoyl-CoA <=> Hexanoyl-CoA + Acetyl-CoA. Hexanoyl-CoA + Acetyl-CoA <=> CoA + 3-Oxooctanoyl-CoA (R04747, EC 2.3.1.16). Catalysed by acetyl-CoA acyltransferase: B005_5380.
Step 21: Hexanoyl-CoA => trans-Hex-2-enoyl-CoA. Hexanoyl-CoA + FAD <=> trans-Hex-2-enoyl-CoA + FADH2 (R04751, EC 1.3.3.6, 1.3.8.7, 1.3.8.8). Catalysed by acyl-CoA oxidase: B005_0176; acyl-CoA dehydrogenase: B005_5464, B005_2495, B005_0470, B005_0282; long-chain-acyl-CoA dehydrogenase: B005_1320.
Step 22: trans-Hex-2-enoyl-CoA <=> (S)-Hydroxyhexanoyl-CoA. (S)-Hydroxyhexanoyl-CoA <=> trans-Hex-2-enoyl-CoA + H2O (R04749, EC 4.2.1.17). Catalysed by enoyl-CoA hydratase: B005_3119.
Step 23: (S)-Hydroxyhexanoyl-CoA <=> 3-Oxohexanoyl-CoA. Reaction R04748. No gene is listed for this step.
Step 24: 3-Oxohexanoyl-CoA <=> Butanoyl-CoA + Acetyl-CoA. Acetyl-CoA + Butanoyl-CoA <=> CoA + 3-Oxohexanoyl-CoA (R01177, EC 2.3.1.16, 2.3.1.9). Catalysed by acetyl-CoA C-acetyltransferase: B005_1317, B005_3229, B005_2871; acetyl-CoA acyltransferase: B005_5380.
Step 25: Butanoyl-CoA => Crotonoyl-CoA. Butanoyl-CoA + FAD <=> FADH2 + Crotonoyl-CoA (R01175, EC 1.3.3.6, 1.3.8.7). Catalysed by acyl-CoA oxidase: B005_0176; acyl-CoA dehydrogenase: B005_5464, B005_2495, B005_0470, B005_0282.
Step 26: Crotonoyl-CoA <=> (S)-3-Hydroxybutanoyl-CoA. (S)-3-Hydroxybutanoyl-CoA <=> Crotonoyl-CoA + H2O (R03026, EC 4.2.1.17). Catalysed by enoyl-CoA hydratase: B005_3119.
Step 27: (S)-3-Hydroxybutanoyl-CoA <=> Acetoacetyl-CoA. Reaction R01975. No gene is listed for this step.
Step 28: Acetoacetyl-CoA <=> Acetyl-CoA. 2 Acetyl-CoA <=> CoA + Acetoacetyl-CoA (R00238, EC 2.3.1.16, 2.3.1.9). Catalysed by acetyl-CoA C-acetyltransferase: B005_1317, B005_3229, B005_2871; acetyl-CoA acyltransferase: B005_5380.

Further reactions
Hexadecanoic acid <=> Palmitoyl-CoA. ATP + Hexadecanoic acid + CoA <=> AMP + Palmitoyl-CoA + Diphosphate (R01280, EC 6.2.1.3). Catalysed by long-chain-fatty-acid---CoA ligase: B005_0419, B005_0091, B005_3828, B005_4846.
Glutaryl-CoA => Crotonoyl-CoA. Glutaryl-CoA + FAD <=> FADH2 + Crotonoyl-CoA + CO2 (R02487, EC 1.3.8.6). Catalysed by glutaryl-CoA dehydrogenase: B005_3752.
Primary alcohol <=> Aldehyde. Primary alcohol + NAD+ <=> Aldehyde + NADH + H+ (R00623, EC 1.1.1.1). Catalysed by S-(hydroxymethyl)glutathione dehydrogenase / alcohol dehydrogenase: B005_4577; alcohol dehydrogenase, propanol-preferring: sadh (B005_3951), B005_4248.
Aldehyde <=> Fatty acid. Aldehyde + NAD+ + H2O <=> Fatty acid + NADH + H+ (R00631, EC 1.2.1.3). Catalysed by aldehyde dehydrogenase (NAD+): B005_4874, B005_0518, B005_0205.

Compounds on the reference map, across all species
CoA; Acetyl-CoA; Aldehyde; Butanoyl-CoA; Palmitoyl-CoA; Fatty acid; Primary alcohol; Acyl-carrier protein; Hexadecanoic acid; Acetoacetyl-CoA; Reduced rubredoxin; Oxidized rubredoxin; Glutarate; Hexadecanal; Glutaryl-CoA; Long-chain fatty acid; 1-Hexadecanol; Crotonoyl-CoA; (S)-3-Hydroxybutanoyl-CoA; Alkane; Lauroyl-CoA; Octanoyl-CoA; Tetradecanoyl-CoA; L-Palmitoylcarnitine; 2-trans-Dodecenoyl-CoA; omega-Hydroxy fatty acid; (R)-3-Hydroxybutanoyl-CoA; alpha-Hydroxy fatty acid; (S)-3-Hydroxyhexadecanoyl-CoA; 3-Oxopalmitoyl-CoA; (S)-3-Hydroxytetradecanoyl-CoA; 3-Oxotetradecanoyl-CoA; (S)-3-Hydroxydodecanoyl-CoA; 3-Oxododecanoyl-CoA; (S)-Hydroxydecanoyl-CoA; 3-Oxodecanoyl-CoA; (S)-3-Hydroxyoctanoyl-CoA; 3-Oxooctanoyl-CoA; (S)-Hydroxyhexanoyl-CoA; 3-Oxohexanoyl-CoA; Hexanoyl-CoA; trans-Hex-2-enoyl-CoA; trans-Hexadec-2-enoyl-CoA; trans-Tetradec-2-enoyl-CoA; Decanoyl-CoA; trans-Dec-2-enoyl-CoA; trans-Oct-2-enoyl-CoA; trans,cis-Lauro-2,6-dienoyl-CoA; cis,cis-3,6-Dodecadienoyl-CoA; Long-chain acyl-[acyl-carrier protein]

Name of this pathway: Fatty acid degradation - Nocardiopsis alba
KEGG pathway nal00071
Class: Metabolism > Lipid metabolism

Modules complete in this genome
beta-Oxidation, acyl-CoA synthesis (M00086)

Related pathways
Citrate cycle (TCA cycle); Fatty acid biosynthesis; Glycerolipid metabolism; Glyoxylate and dicarboxylate metabolism; Butanoate metabolism
